Organism: Thermolongibacillus altinsuensis. Proteins placed by automatic annotation (unreviewed entries).

Member: D-alanine--D-alanine ligase (EC 6.3.2.4). Genes: ddl (EDD69_11822, A0A4R1QB28)
  2 D-alanine + ATP = D-alanyl-D-alanine + ADP + phosphate + H(+) [RHEA:11224]
Member: UDP-N-acetylmuramate dehydrogenase (EC 1.3.1.98). Genes: murB (EDD69_10579, A0A4R1QFT2)
  UDP-N-acetyl-alpha-D-muramate + NADP(+) = UDP-N-acetyl-3-O-(1-carboxyvinyl)-alpha-D-glucosamine + NADPH + H(+) [RHEA:12248]
Member: glutamate racemase (EC 5.1.1.3). Genes: murI (EDD69_103130, A0A4R1QJY1)
  L-glutamate = D-glutamate [RHEA:12813]
Member: UDP-N-acetylmuramoyl-L-alanine--D-glutamate ligase (EC 6.3.2.9). Genes: murD (EDD69_10576, A0A4R1QMS7)
  UDP-N-acetyl-alpha-D-muramoyl-L-alanine + D-glutamate + ATP = UDP-N-acetyl-alpha-D-muramoyl-L-alanyl-D-glutamate + ADP + phosphate + H(+) [RHEA:16429]
Member: UDP-N-acetylglucosamine 1-carboxyvinyltransferase (EC 2.5.1.7). Genes: murA (EDD69_102120, A0A4R1QPQ8), murA (EDD69_102160, A0A4R1QPU8)
  phosphoenolpyruvate + UDP-N-acetyl-alpha-D-glucosamine = UDP-N-acetyl-3-O-(1-carboxyvinyl)-alpha-D-glucosamine + phosphate [RHEA:18681]
Member: UDP-N-acetylmuramate--L-alanine ligase (EC 6.3.2.8). Genes: murC (EDD69_10318, A0A4R1QGY6)
  UDP-N-acetyl-alpha-D-muramate + L-alanine + ATP = UDP-N-acetyl-alpha-D-muramoyl-L-alanine + ADP + phosphate + H(+) [RHEA:23372]
Member: UDP-N-acetylmuramoyl-L-alanyl-D-glutamate--2,6-diaminopimelate ligase (EC 6.3.2.13). Genes: murE (EDD69_10574, A0A4V6NGH2)
  UDP-N-acetyl-alpha-D-muramoyl-L-alanyl-D-glutamate + meso-2,6-diaminopimelate + ATP = UDP-N-acetyl-alpha-D-muramoyl-L-alanyl-gamma-D-glutamyl-meso-2,6-diaminopimelate + ADP + phosphate + H(+) [RHEA:23676]
Member: UDP-N-acetylmuramoyl-tripeptide--D-alanyl-D-alanine ligase (EC 6.3.2.10). Genes: murF (EDD69_11821, A0A4R1QEK0)
  D-alanyl-D-alanine + UDP-N-acetyl-alpha-D-muramoyl-L-alanyl-gamma-D-glutamyl-meso-2,6-diaminopimelate + ATP = UDP-N-acetyl-alpha-D-muramoyl-L-alanyl-gamma-D-glutamyl-meso-2,6-diaminopimeloyl-D-alanyl-D-alanine + ADP + phosphate + H(+) [RHEA:28374]
Member: phospho-N-acetylmuramoyl-pentapeptide-transferase (EC 2.7.8.13). Genes: mraY (EDD69_10575, A0A4R1QGJ5)
  UDP-N-acetyl-alpha-D-muramoyl-L-alanyl-gamma-D-glutamyl-meso-2,6-diaminopimeloyl-D-alanyl-D-alanine + di-trans,octa-cis-undecaprenyl phosphate = di-trans,octa-cis-undecaprenyl diphospho-N-acetyl-alpha-D-muramoyl-L-alanyl-D-glutamyl-meso-2,6-diaminopimeloyl-D-alanyl-D-alanine + UMP [RHEA:28386]
Member: undecaprenyldiphospho-muramoylpentapeptide beta-N-acetylglucosaminyltransferase (EC 2.4.1.227). Genes: murG (EDD69_10578, A0A4R1QEW3)
  di-trans,octa-cis-undecaprenyl diphospho-N-acetyl-alpha-D-muramoyl-L-alanyl-D-glutamyl-meso-2,6-diaminopimeloyl-D-alanyl-D-alanine + UDP-N-acetyl-alpha-D-glucosamine = di-trans,octa-cis-undecaprenyl diphospho-[N-acetyl-alpha-D-glucosaminyl-(1->4)]-N-acetyl-alpha-D-muramoyl-L-alanyl-D-glutamyl-meso-2,6-diaminopimeloyl-D-alanyl-D-alanine + UDP + H(+) [RHEA:31227]
Other members. Genes: EDD69_12717 (A0A4R1Q7X4), EDD69_12010 (A0A4R1QAV9), EDD69_10884 (A0A4R1QEB4), EDD69_10573 (A0A4R1QH19), EDD69_10178 (A0A4R1QJQ5), EDD69_10572 (A0A4R1QPH6), EDD69_10118 (A0A4R1QQH0), EDD69_11322 (A0A4V2QA11)

Pathway: peptidoglycan biosynthesis (cell wall biogenesis) in Thermolongibacillus altinsuensis.
